Amino acid metabolism > degradation > gamma-aminobutyrate (GABA) > gamma-aminobutyric acid pyruvate transaminase
Pisum sativum, MapMan bin assignment (PLAZA 5.0)

Identifier: 4.2.2.1
Parent bin: Amino acid metabolism > degradation > gamma-aminobutyrate (GABA)

Genes assigned to this bin (1):
- Psat7g179360
